Organism: Haloarcula marismortui ATCC 43049, genome GCF_000011085.1 (Euryarchaeota); 11 of 14 orthologous groups of one pathway present.

- ArlA, Archaellin (archaeal flagellin) ArlA/FlaB (COG1681): RR_RS13765 (WP_049938970.1, 198 aa), RR_RS13770 (WP_011224081.1, 454 aa), RR_RS22885 (WP_011222137.1, 463 aa)
- ArlJ, Archaellum membrane component ArlJ/FlaJ (COG1955): RR_RS06070 (WP_011223038.1, 815 aa), RR_RS09550 (WP_011223521.1, 678 aa), RR_RS12670 (WP_049938945.1, 630 aa), RR_RS13715 (WP_011224076.1, 582 aa)
- ArlH, Archaellum ATP-binding component ArlH/FlaH (COG2874): RR_RS13725 (WP_005537381.1, 253 aa)
- ArlD, Archaellum component ArlD/ArlE/FlaD/FlaE (COG3351): RR_RS10605 (WP_004957147.1, 161 aa), RR_RS13740 (WP_011224078.1, 561 aa)
- ArlC, Archaellum component ArlC/FlaC (COG3352): RR_RS13740 (WP_011224078.1, 561 aa)
- ArlF, Archaellum component ArlF, ArlF/FlaF/FlaG flagellin family (COG3353): RR_RS13735 (WP_004958708.1, 145 aa)
- ArlG, Archaellum component ArlG, ArlG/FlaF/FlaG flagellin family (COG3354): RR_RS13730 (WP_011224077.1, 150 aa)
- AbfR1, Transcriptional regulator of archaellar biosynthesis/biofilm formation AfbR (COG3355): RR_RS01775 (WP_004594564.1, 125 aa), RR_RS02870 (WP_011222592.1, 134 aa), RR_RS06250 (WP_004962434.1, 120 aa), RR_RS07850 (WP_004961397.1, 187 aa), RR_RS15925 (WP_011224364.1, 129 aa), RR_RS17675 (WP_011224607.1, 174 aa), RR_RS19095 (WP_011224781.1, 123 aa), RR_RS19840 (WP_232508581.1, 121 aa), RR_RS20125 (WP_011225033.1, 116 aa)
- ArnR, Transcriptional regulator of archaellar expression ArnR (COG4742): RR_RS00440 (WP_049938406.1, 92 aa), RR_RS02475 (WP_007188516.1, 117 aa), RR_RS04060 (WP_007188211.1, 263 aa), RR_RS08055 (WP_011223312.1, 258 aa), RR_RS12630 (WP_011223937.1, 270 aa)
- CheF, Archaeal chemotaxis protein CheF (COG2469): RR_RS12545 (WP_049938940.1, 288 aa), RR_RS13815 (WP_007189318.1, 287 aa), RR_RS13835 (WP_011224086.1, 292 aa), RR_RS18305 (WP_007189184.1, 288 aa), RR_RS18350 (WP_004964393.1, 286 aa)
- TbsP, Regulator of haloarchaeal motility, adhesion and cell morphology (COG6084): RR_RS08445 (WP_004961158.1, 272 aa)
Not found in this genome: ArlK (COG6082), ArlX (COG6090), EarA (COG3373)

Pathway or system: Archaella.
